One subsystem of EMBL GEMs Marinobacter excellens HL 55, a genome-scale metabolic model of Marinobacter excellens HL 55: 3 reactions and 2 genes.
The model file names no subsystems; reactions are grouped by the subsystem or pathway that their identifiers have in BiGG, VMH, KEGG or MetaCyc, so a group may be only a fragment of its pathway.

1. HSDx, EC 1.1.1.3
   L-Homoserine + NAD+ ⇌ L-Aspartate 4-semialdehyde + H+ + NADH  (cytosol)
   Genes: WP_044387062.1

2. L-allo-Threonine Aldolase, EC 4.1.2.5
   L-Allo-threonine → Acetaldehyde + Glycine  (cytosol)
   Genes: WP_044387465.1

3. Threonine aldolase, EC 4.1.2.5
   L-Threonine → Acetaldehyde + Glycine  (cytosol)
   Genes: WP_044387465.1

Genes: WP_044387062.1, WP_044387465.1

Subsystem: Glycine, serine, alanine, and threonine metabolism